L-histidine biosynthesis in Nocardioides currus

Class: Amino-acid biosynthesis. Proteins placed by automatic annotation (unreviewed entries).

Sub-pathway: L-histidine from 5-phospho-alpha-D-ribose 1-diphosphate
Step 1 of 9: ATP phosphoribosyltransferase (EC 2.4.2.17). Genes: hisG (C7S10_17840, A0A2R7YUM2)
  1-(5-phospho-beta-D-ribosyl)-ATP + diphosphate = 5-phospho-alpha-D-ribose 1-diphosphate + ATP [RHEA:18473]
Step 2 of 9: phosphoribosyl-ATP diphosphatase (EC 3.6.1.31). Genes: hisE (C7S10_17845, A0A2R7YT89)
  1-(5-phospho-beta-D-ribosyl)-ATP + H2O = 1-(5-phospho-beta-D-ribosyl)-5'-AMP + diphosphate + H(+) [RHEA:22828]
Step 3 of 9: phosphoribosyl-AMP cyclohydrolase (EC 3.5.4.19); phosphoribosyl-ATP diphosphatase (EC 3.6.1.31). Genes: hisI (C7S10_20500, A0A2R7YRS6)
  1-(5-phospho-beta-D-ribosyl)-5'-AMP + H2O = 1-(5-phospho-beta-D-ribosyl)-5-[(5-phospho-beta-D-ribosylamino)methylideneamino]imidazole-4-carboxamide [RHEA:20049]
  1-(5-phospho-beta-D-ribosyl)-ATP + H2O = 1-(5-phospho-beta-D-ribosyl)-5'-AMP + diphosphate + H(+) [RHEA:22828]
Step 4 of 9: 1-(5-phosphoribosyl)-5-[(5-phosphoribosylamino)methylideneamino]imidazole-4-carboxamide isomerase (EC 5.3.1.16). Genes: hisA (C7S10_12230, A0A2R7YVU4)
  1-(5-phospho-beta-D-ribosyl)-5-[(5-phospho-beta-D-ribosylamino)methylideneamino]imidazole-4-carboxamide = 5-[(5-phospho-1-deoxy-D-ribulos-1-ylimino)methylamino]-1-(5-phospho-beta-D-ribosyl)imidazole-4-carboxamide [RHEA:15469]
Step 5 of 9: imidazole glycerol-phosphate synthase (EC 4.3.2.10). Genes: hisF (C7S10_12225, A0A2R7YXB7)
  5-[(5-phospho-1-deoxy-D-ribulos-1-ylimino)methylamino]-1-(5-phospho-beta-D-ribosyl)imidazole-4-carboxamide + L-glutamine = D-erythro-1-(imidazol-4-yl)glycerol 3-phosphate + 5-amino-1-(5-phospho-beta-D-ribosyl)imidazole-4-carboxamide + L-glutamate + H(+) [RHEA:24793]
Step 5 of 9: imidazole glycerol-phosphate synthase (EC 4.3.2.10); glutaminase (EC 3.5.1.2). Genes: hisH (C7S10_12255, A0A2R7YVY3)
  5-[(5-phospho-1-deoxy-D-ribulos-1-ylimino)methylamino]-1-(5-phospho-beta-D-ribosyl)imidazole-4-carboxamide + L-glutamine = D-erythro-1-(imidazol-4-yl)glycerol 3-phosphate + 5-amino-1-(5-phospho-beta-D-ribosyl)imidazole-4-carboxamide + L-glutamate + H(+) [RHEA:24793]
  L-glutamine + H2O = L-glutamate + NH4(+) [RHEA:15889]
Step 6 of 9: imidazoleglycerol-phosphate dehydratase (EC 4.2.1.19). Genes: hisB (C7S10_12260, A0A2R7YWV2)
  D-erythro-1-(imidazol-4-yl)glycerol 3-phosphate = 3-(imidazol-4-yl)-2-oxopropyl phosphate + H2O [RHEA:11040]
Step 7 of 9: histidinol-phosphate transaminase (EC 2.6.1.9). Genes: hisC (C7S10_12265, A0A2R7YVU6)
  L-histidinol phosphate + 2-oxoglutarate = 3-(imidazol-4-yl)-2-oxopropyl phosphate + L-glutamate [RHEA:23744]
Step 8 of 9: histidinol-phosphatase (EC 3.1.3.15). Genes: hisN (C7S10_14090, A0A2R7YWL0)
  L-histidinol phosphate + H2O = L-histidinol + phosphate [RHEA:14465]
Step 9 of 9: histidinol dehydrogenase (EC 1.1.1.23). Genes: hisD (C7S10_12270, A0A2R7YVY8)
  L-histidinol + 2 NAD(+) + H2O = L-histidine + 2 NADH + 3 H(+) [RHEA:20641]
